Organism: Zoysia japonica ssp. nagirizaki
Source: MapMan bin assignment (PLAZA 5.0)

Component (3):
Zjn_sc00143.1.g00160.1.am.mkhc, Zjn_sc01038.1.g00010.1.sm.mk, Zjn_sc00049.1.g04850.1.am.mkhc

Component (1):
Zjn_sc00014.1.g03960.1.sm.mkhc

MapMan bin: RNA processing > RNA modification > tRNA methylation > TRM8-TRM82 tRNA guanosine-methyltransferase complex
Identifier: 16.5.7.3
Parent bin: RNA processing > RNA modification > tRNA methylation
Child terms with annotated genes: RNA processing > RNA modification > tRNA methylation > TRM8-TRM82 tRNA guanosine-methyltransferase complex > component TRM8 (3); RNA processing > RNA modification > tRNA methylation > TRM8-TRM82 tRNA guanosine-methyltransferase complex > component TRM82 (1)
